One subsystem of EMBL GEMs Chishuiella changwenlii DSM 27989, a genome-scale metabolic model of Chishuiella changwenlii DSM 27989: 3 reactions and 1 gene.
The model file names no subsystems; reactions are grouped by the subsystem or pathway that their identifiers have in BiGG, VMH, KEGG or MetaCyc, so a group may be only a fragment of its pathway.

- Alpha-D-Galactose 1-phosphate + H+ + UTP ⇌ Diphosphate + UDPgalactose in the cytosol. Galactose 1 phosphate uridylyltransferase (EC 2.7.7.64), no gene assigned.
- H2O + Tryptophanyl-beta-D-glucuronide → D-Glucuronate + H+ + L-Tryptophan in the cytosol. Beta-glucuronidase (tryptophanyl), encoded by WP_083580292.1.
- L-Tryptophan + UDP-D-glucuronate ⇌ UDP + Tryptophanyl-beta-D-glucuronide in the cytosol. Glucuronosyltransferase (tryptophanyl), no gene assigned.

Subsystem: Galactose metabolism